Plant polysaccharide degradation in Flavonifractor plautii ERR1022406
Subsystem of AGORA2 Flavonifractor plautii ERR1022406, a genome-scale metabolic model of Flavonifractor plautii ERR1022406, version 2.01. It holds 4 reactions and 3 genes.

1. a-galactosidase (melibiose) (GALS3), EC 3.2.1.22
   H2O + Melibiose → D-Galactose + D-glucose  (cytosol)
   Genes: ERR1022406.contigs.RAST.CDS.3130 or ERR1022406.contigs.RAST.CDS.3131 or ERR1022406.contigs.RAST.CDS.3129

2. a-galactosidase (stachyose) (STYSGH), EC 3.2.1.22
   H2O + Stachyose ⇌ D-Galactose + Raffinose  (cytosol)
   Genes: ERR1022406.contigs.RAST.CDS.3130 or ERR1022406.contigs.RAST.CDS.3129 or ERR1022406.contigs.RAST.CDS.3131

3. Raffinose galactohydrolase (RAFGH), EC 3.2.1.22
   H2O + Raffinose → D-Galactose + Sucrose  (cytosol)
   Genes: ERR1022406.contigs.RAST.CDS.3131 or ERR1022406.contigs.RAST.CDS.3129 or ERR1022406.contigs.RAST.CDS.3130

4. sucrose hydrolyzing enzyme (SUCR), EC 3.2.1.26
   H2O + Sucrose → D-Fructose + D-glucose  (cytosol)

Genes: ERR1022406.contigs.RAST.CDS.3130, ERR1022406.contigs.RAST.CDS.3131, ERR1022406.contigs.RAST.CDS.3129